# O-Antigen nucleotide sugar biosynthesis - Mycolicibacterium wolinskyi str. Jessa 2025
KEGG pathway mwj00541
Organism: Mycolicibacterium wolinskyi str. Jessa 2025
Projected from a reference pathway through KEGG orthologs, so not all of it need apply to this organism.
Only part of this genome's gene assignments is listed here.
Class: Metabolism > Glycan biosynthesis and metabolism

Reactions
  dTDP-glucose => dTDP-4-oxo-6-deoxy-D-glucose. dTDP-glucose <=> dTDP-4-oxo-6-deoxy-D-glucose + H2O (R06513, EC 4.2.1.46). Catalysed by dTDP-glucose 4,6-dehydratase: rfbB (ACOI2T_28980).
  N-Acetyl-alpha-D-glucosamine 1-phosphate => UDP-N-acetyl-alpha-D-glucosamine. UTP + N-Acetyl-alpha-D-glucosamine 1-phosphate <=> Diphosphate + UDP-N-acetyl-alpha-D-glucosamine (R00416, EC 2.7.7.23). Catalysed by bifunctional UDP-N-acetylglucosamine pyrophosphorylase / glucosamine-1-phosphate N-acetyltransferase: glmU (ACOI2T_07285).
